# Coenzyme metabolism > S-adenosyl methionine (SAM) cycle > S-adenosyl methionine synthetase

Organism: Brassica napus
Source: MapMan bin assignment (PLAZA 5.0)

Genes assigned to this bin (16):
- A01p36970
- A03p20300
- A03p31470
- A03p40170
- A04p28170
- A05p00720
- A05p08990
- A09p01320
- C01p46870
- C03p23830
- C03p38460
- C03p48790
- C04p00880
- C04p11100
- C04p65550
- C09p01370

Identifier: 7.3.1
Parent bin: Coenzyme metabolism > S-adenosyl methionine (SAM) cycle
